Organism: Oryza sativa Japonica Group

Ligands in cell-cell communication lists:
- HSP81-1 (Heat shock protein 81-1): listed by PlantPhoneDB; from orthologs
- HSP81-2 (Heat shock protein 81-2): listed by PlantPhoneDB; from orthologs
- HSP81-3 (Heat shock protein 81-3): listed by PlantPhoneDB; from orthologs
- MPK1 (Mitogen-activated protein kinase 1): listed by PlantPhoneDB; from orthologs
- MPK2 (Mitogen-activated protein kinase 2): listed by PlantPhoneDB; from orthologs
- MPK3 (Mitogen-activated protein kinase 3): listed by PlantPhoneDB; from orthologs
- MPK4 (Mitogen-activated protein kinase 4): listed by PlantPhoneDB; from orthologs
- Os01g0257100: listed by PlantPhoneDB; from orthologs
- Os02g0740700: listed by PlantPhoneDB; from orthologs
- Os03g0333200: listed by PlantPhoneDB; from orthologs
- Os06g0126250: listed by PlantPhoneDB; from orthologs
- Os06g0334300: listed by PlantPhoneDB; from orthologs
- Os12g0541700: listed by PlantPhoneDB; from orthologs
- Q653X6: listed by PlantPhoneDB; from orthologs
- Q67VB1: listed by PlantPhoneDB; from orthologs
- Q6H7T6: listed by PlantPhoneDB; from orthologs
- Q75IR9: listed by PlantPhoneDB; from orthologs
- Q94EF4: listed by PlantPhoneDB; from orthologs
- Q94HA8: listed by PlantPhoneDB; from orthologs
- RPS27AA (Ubiquitin-ribosomal protein eS31z fusion protein): listed by PlantPhoneDB; from orthologs
- RPS27AB (Ubiquitin-ribosomal protein eS31y fusion protein): listed by PlantPhoneDB; from orthologs
- Ub-CEP52-1 (Ubiquitin-ribosomal protein eL40z fusion protein): listed by PlantPhoneDB; from orthologs
- Ub-CEP52-2 (Ubiquitin-ribosomal protein eL40y fusion protein): listed by PlantPhoneDB; from orthologs

Receptor: Q7XTT9